MapMan bin: Lipid metabolism > lipid degradation > phospholipase activities > phospholipase D activities > phospholipase D (PLD-beta/gamma)
Species: Eragrostis curvula
Database: MapMan bin assignment (PLAZA 5.0)
Identifier: 5.7.2.4.2
Parent bin: Lipid metabolism > lipid degradation > phospholipase activities > phospholipase D activities

Genes assigned to this bin (3):
- EJB05_23660
- EJB05_23651
- EJB05_08237
